# Amino sugar and nucleotide sugar metabolism - Rickettsia canadensis CA410
KEGG pathway rcc00520
Organism: Rickettsia canadensis CA410 (Prokaryotes > Bacteria > Alphaproteobacteria > Rickettsia)
Derived from the reference map by orthology, which does not show that the pathway is active here.
Class: Metabolism > Glycan biosynthesis and metabolism

## Reactions
* N-Acetyl-alpha-D-glucosamine 1-phosphate => UDP-N-acetyl-alpha-D-glucosamine. UTP + N-Acetyl-alpha-D-glucosamine 1-phosphate <=> Diphosphate + UDP-N-acetyl-alpha-D-glucosamine (R00416, EC 2.7.7.23). Catalysed by UDP-N-acetylglucosamine pyrophosphorylase: RCA_02370.
* UDP-N-acetyl-alpha-D-glucosamine => UDP-N-acetyl-3-(1-carboxyvinyl)-D-glucosamine. Phosphoenolpyruvate + UDP-N-acetyl-alpha-D-glucosamine <=> UDP-N-acetyl-3-(1-carboxyvinyl)-D-glucosamine + Orthophosphate (R00660, EC 2.5.1.7). Catalysed by UDP-N-acetylglucosamine 1-carboxyvinyltransferase: RCA_01855.
* UDP-N-acetyl-3-(1-carboxyvinyl)-D-glucosamine => UDP-N-acetylmuramate. UDP-N-acetylmuramate + NAD+ <=> UDP-N-acetyl-3-(1-carboxyvinyl)-D-glucosamine + NADH + H+ (R03191, EC 1.3.1.98). Catalysed by UDP-N-acetylmuramate dehydrogenase: murB (RCA_01350).
* UDP-N-acetyl-3-(1-carboxyvinyl)-D-glucosamine => UDP-N-acetylmuramate. UDP-N-acetylmuramate + NADP+ <=> UDP-N-acetyl-3-(1-carboxyvinyl)-D-glucosamine + NADPH + H+ (R03192, EC 1.3.1.98). Catalysed by UDP-N-acetylmuramate dehydrogenase: murB.
* UDP-glucose => UDP-glucuronate. UDP-glucose + H2O + 2 NAD+ <=> UDP-glucuronate + 2 NADH + 2 H+ (R00286, EC 1.1.1.22). Catalysed by UDPglucose 6-dehydrogenase: RCA_04615.
* D-Mannose 6-phosphate <=> D-Mannose 1-phosphate (R01818, EC 5.4.2.8). Catalysed by phosphomannomutase: RCA_02685.
* UDP-glucose <=> UDP-alpha-D-galactose (R00291, EC 5.1.3.2). Catalysed by UDP-glucose 4-epimerase: RCA_03470.
